Coenzyme metabolism > chlorophyll metabolism > chlorophyll biosynthesis > Mg-protoporphyrin IX monomethylester cyclase complex
Zea mays, MapMan bin assignment (MapMan store resource 537)

Identifier: 7.13.1.3
Parent bin: Coenzyme metabolism > chlorophyll metabolism > chlorophyll biosynthesis
Child terms with annotated genes: Coenzyme metabolism > chlorophyll metabolism > chlorophyll biosynthesis > Mg-protoporphyrin IX monomethylester cyclase complex > catalytic component CRD1 (2); Coenzyme metabolism > chlorophyll metabolism > chlorophyll biosynthesis > Mg-protoporphyrin IX monomethylester cyclase complex > scaffolding component LCAA (1)

Coenzyme metabolism > chlorophyll metabolism > chlorophyll biosynthesis > Mg-protoporphyrin IX monomethylester cyclase complex > catalytic component CRD1 (2):
- LOC103634652 (magnesium-protoporphyrin IX monomethyl ester [oxidative] cyclase, chloroplastic)
- LOC103650025 (magnesium-protoporphyrin IX monomethyl ester [oxidative] cyclase, chloroplastic)

Coenzyme metabolism > chlorophyll metabolism > chlorophyll biosynthesis > Mg-protoporphyrin IX monomethylester cyclase complex > scaffolding component LCAA (1):
LOC100193255
